AMP biosynthesis via salvage pathway in Limoniibacter endophyticus

Class: Purine metabolism. Proteins placed by automatic annotation (unreviewed entries).

Sub-pathway: AMP from ADP
Step 1 of 1: adenylate kinase (EC 2.7.4.3). Genes: adk (GCM10010136_04830, A0A8J3GEY1)
  AMP + ATP = 2 ADP [RHEA:12973]

Sub-pathway: AMP from adenine
Step 1 of 1: adenine phosphoribosyltransferase (EC 2.4.2.7). Genes: apt (GCM10010136_08460, A0A8J3DH10)
  AMP + diphosphate = 5-phospho-alpha-D-ribose 1-diphosphate + adenine [RHEA:16609]
